Benzoate degradation in Mycobacterium engbaekii
Subsystem of 188915.3 (emmamglass/ProbioticsAndWomensHealth), a genome-scale metabolic model of Mycobacterium engbaekii. It holds 18 reactions and 51 genes.
The model file names no subsystems; reactions are grouped by the subsystem or pathway that their identifiers have in BiGG, VMH, KEGG or MetaCyc, so a group may be only a fragment of its pathway.
Gene identifiers with a prefix, such as reh:H16_B0383, appear to be sequence matches in KEGG and can belong to other species.

1. pimeloyl-CoA:NAD+ oxidoreductase (rxn03622_c), EC 1.3.1.62
   Pimeloyl-CoA + NAD ⇌ 6-Carboxyhex-2-enoyl-CoA + NADH + H+  (cytosol)
   Genes: reh:H16_B0383 or reh:H16_B0372 or rme:Rmet_5530

2. 2,3-dihydroxybenzenesulfonate 2,3-dioxygenase (rxn07602_c), EC 1.13.11.2
   3-Sulfocatechol + H2O + O2 → Sulfite + 2-Hydroxymuconate + 2 H+  (cytosol)
   Genes: pna:Pnap_0614

3. (S)-3-Hydroxybutanoyl-CoA:NADP+ oxidoreductase (rxn34632_c), EC 1.1.1.157
   NADPH + H+ + Acetoacetyl-CoA ⇌ NADP + (S)-3-Hydroxybutyryl-CoA  (cytosol)
   Genes: mhib:MHIB_39760

4. rxn03864 (rxn03864_c), EC 1.1.1.-
   2-Hydroxycyclohexane-1-carboxyl-CoA + NAD → 2-Oxocyclohexane-1-carbonyl-CoA + NADH + H+  (cytosol)
   Genes: bts:Btus_1277 or mhib:MHIB_28720 or aaa:Acav_2076 or sya:A6768_20525 or mhib:MHIB_29490 or mche:BB28_06810 or mcht:MCHIJ_13400 or pkc:PKB_4310

5. 4-Carboxymuconolactone carboxy-lyase (rxn02483_c), EC 4.1.1.44
   4-Carboxymuconolactone + H+ → 3-oxoadipate-enol-lactone + CO2  (cytosol)
   Genes: rgu:A4W93_05510 or srl:SOD_c45080 or mhib:MHIB_21420 or mhib:MHIB_29990 or mhib:MHIB_28940 or scya:EJ357_01785

6. 4-Carboxymethylbut-3-en-4-olide enol-lactonohydrolase (rxn02144_c), EC 3.1.1.24
   3-oxoadipate-enol-lactone + H2O ⇌ 3-Oxoadipate + H+  (cytosol)
   Genes: pall:UYA_06145 or rsp:RSP_3962 or hme:HFX_6394 or mhib:MHIB_21420 or sanw:G7063_02870 or palk:PSAKL28_38830 or nge:Natgr_1630 or strd:NI25_24755 or hhy:Halhy_5648

7. Succinyl-CoA:3-oxoadipate CoA-transferase (rxn02143_c), EC 2.8.3.6
   Succinyl-CoA + 3-Oxoadipate ⇌ Succinate + 3-Oxoadipyl-CoA  (cytosol)
   Genes: mhib:MHIB_21440 or mhib:MHIB_21430

8. 3-hydroxypimeloyl-CoA:NAD+ oxidoreductase (rxn03617_c), EC 1.1.1.259
   3-Hydroxypimelyl-CoA + NAD ⇌ 3-Ketopimelyl-CoA + NADH + H+  (cytosol)
   Genes: mhib:MHIB_02690 or cbw:RR42_s3042

9. dicarboxylate 3oxoacyl-coa thiolase (c7:0) (rxn03866_c), EC 2.3.1.-
   3-Ketopimelyl-CoA + CoA ⇌ Acetyl-CoA + Glutaryl-CoA  (cytosol)
   Genes: mhib:MHIB_28120 or mhib:MHIB_02450 or mhib:MHIB_06490 or mhib:MHIB_00830 or mhib:MHIB_00840

10. 4-Hydroxy-4-Methyl-2-Oxoglutarate Pyruvate-Lyase (Pyruvate-Forming) (rxn00004_c), EC 4.1.3.17
   Parapyruvate ⇌ 2 Pyruvate  (cytosol)
   Genes: bse:Bsel_0932

11. 4-Carboxy-4-Hydroxy-2-Oxoadipate Oxaloacetate-Lyase (Pyruvate-Forming) (rxn00255_c), EC 4.1.3.17
   4-Carboxy-4-hydroxy-2-oxoadipate ⇌ Pyruvate + Oxaloacetate  (cytosol)
   Genes: bse:Bsel_0932

12. rxn03896 (rxn03896_c), EC 6.2.1.-
   Hexahydrobenzoic acid + ATP + CoA → Cyclohexane-1-carboxyl-CoA + PPi + AMP + H+  (cytosol)
   Genes: rop:ROP_45740 or mter:4434518_00707 or mvq:MYVA_1810 or mhas:MHAS_00008

13. 2,3-Dihydroxybenzoate carboxy-lyase (rxn00592_c), EC 4.1.1.46
   2,3-Dihydroxybenzoate + H+ → CO2 + Catechol  (cytosol)
   Genes: bfz:BAU07_14205 or mhib:MHIB_00620

14. Catechol:oxygen 2,3-oxidoreductase(decyclizing) (rxn00587_c), EC 1.13.11.2
   O2 + Catechol → 2-Hydroxymuconic semialdehyde + H+  (cytosol)
   Genes: pna:Pnap_0614

15. 2-Hydroxymuconate-Semialdehyde Formylhydrolase (rxn01896_c), EC 3.7.1.9
   H2O + 2-Hydroxymuconic semialdehyde → Formate + H+ + Oxopent-4-enoate  (cytosol)
   Genes: mid:MIP_01280 or hch:HCH_03715

16. 2-Hydroxy-4-oxobutane-1,2,4-tricarboxylate 2,3-hydro-lyase (rxn03089_c), EC 4.2.1.83
   4-Carboxy-4-hydroxy-2-oxoadipate ⇌ 4-Oxalomesaconate + H2O  (cytosol)
   Genes: roa:Pd630_LPD00208 or rpln:B1209_00290 or sti:Sthe_2849

17. 2-Carboxy-2,5-dihydro-5-oxofuran-2-acetate lyase (decyclizing) (rxn02369_c), EC 5.5.1.2
   4-Carboxymuconolactone → 3-Carboxy-cis,cis-muconate + H+  (cytosol)
   Genes: mhib:MHIB_21410

18. Protocatechuate:oxygen 3,4-oxidoreductase (decyclizing) (rxn01192_c), EC 1.13.11.3
   O2 + Protocatechuate → 3-Carboxy-cis,cis-muconate + 2 H+  (cytosol)
   Genes: mhib:MHIB_21400 or mhib:MHIB_21390